Protein biosynthesis > cytosolic ribosome > large subunit (LSU) > LSU proteome component > RPL31 component
Galdieria sulphuraria, MapMan bin assignment (Mercator4 X4, Ensembl Plants 39)

Identifier: 17.1.1.1.32
Parent bin: Protein biosynthesis > cytosolic ribosome > large subunit (LSU) > LSU proteome component

Genes assigned to this bin (1):
- Gasu_29510 (60S ribosomal protein L31e)
